One subsystem of EMBL GEMs Paenibacillus rhizosphaerae FSL R5 0378, a genome-scale metabolic model of Paenibacillus rhizosphaerae FSL R5 0378: 31 reactions and 37 genes.
The model file names no subsystems; reactions are grouped by the subsystem or pathway that their identifiers have in BiGG, VMH, KEGG or MetaCyc, so a group may be only a fragment of its pathway.

1. Acetylornithine deacetylase, EC 3.5.1.16
   N2-Acetyl-L-ornithine + H2O -> Acetate + Ornithine  (cytosol)
   Genes: WP_076170413.1

2. Ornithine carbamoyltransferase, EC 2.1.3.3
   Carbamoyl phosphate + Ornithine <-> L-Citrulline + H+ + Phosphate  (cytosol)
   Genes: WP_076174785.1

3. Argininosuccinate synthase, EC 6.3.4.5
   L-Aspartate + ATP + L-Citrulline -> AMP + N(omega)-(L-Arginino)succinate + H+ + Diphosphate  (cytosol)
   Genes: WP_076174549.1

4. Argininosuccinate lyase, EC 4.3.2.1
   N(omega)-(L-Arginino)succinate <-> L-Arginine + Fumarate  (cytosol)
   Genes: WP_076173931.1 or WP_076174547.1

5. Arginine decarboxylase, EC 4.1.1.19
   L-Arginine + H+ -> Agmatine + CO2  (cytosol)
   Genes: WP_076169894.1

6. Agmatinase, EC 3.5.3.11
   Agmatine + H2O -> Putrescine + Urea  (cytosol)
   Genes: WP_076176167.1 or WP_076176947.1

7. Spermidine synthase, EC 2.5.1.16
   S-Adenosylmethioninamine + Putrescine -> 5-Methylthioadenosine + H+ + Spermidine  (cytosol)
   Genes: WP_076166939.1 or WP_076176946.1

8. Methylthioadenosine nucleosidase, EC 3.2.2.9
   5-Methylthioadenosine + H2O -> 5-Methylthio-D-ribose + Adenine  (cytosol)
   Genes: WP_076169907.1

9. 5-methylthioribose kinase, EC 2.7.1.100
   5-Methylthio-D-ribose + ATP -> ADP + H+ + 5-Methylthio-5-deoxy-D-ribose 1-phosphate  (cytosol)
   Genes: WP_076170812.1

10. 5-methylthioribose-1-phosphate isomerase, EC 5.3.1.23
   5-Methylthio-5-deoxy-D-ribose 1-phosphate <-> 5-Methylthio-5-deoxy-D-ribulose 1-phosphate  (cytosol)
   Genes: WP_076170501.1

11. 5-Methylthio-5-deoxy-D-ribulose 1-phosphate dehydratase, EC 4.2.1.109
   5-Methylthio-5-deoxy-D-ribulose 1-phosphate -> H2O + 2,3-diketo-5-methylthio-1-phosphopentane  (cytosol)
   Genes: WP_076170910.1

12. Ornithine transaminase, EC 2.6.1.13
   2-Oxoglutarate + Ornithine -> L-Glutamate + L-Glutamate 5-semialdehyde  (cytosol)
   Genes: WP_076169651.1 or WP_076176169.1

13. L-glutamate 5-semialdehyde dehydratase (spontaneous)
   L-Glutamate 5-semialdehyde -> 1-Pyrroline-5-carboxylate + H+ + H2O  (cytosol)
   Genes: none (spontaneous)

14. 1-pyrroline-5-carboxylate dehydrogenase, EC 1.5.1.12
   1-Pyrroline-5-carboxylate + 2 H2O + Nicotinamide adenine dinucleotide -> L-Glutamate + H+ + Nicotinamide adenine dinucleotide - reduced  (cytosol)
   Genes: WP_076176163.1

15. N-acetylglutamate synthase, EC 2.3.1.1
   Acetyl-CoA + L-Glutamate -> N-Acetyl-L-glutamate + Coenzyme A + H+  (cytosol)
   Genes: WP_076169774.1 or WP_076174553.1

16. Acetylglutamate kinase, EC 2.7.2.8
   N-Acetyl-L-glutamate + ATP -> N-Acetyl-L-glutamyl 5-phosphate + ADP  (cytosol)
   Genes: WP_076174790.1

17. N-acetyl-g-glutamyl-phosphate reductase, EC 1.2.1.38
   N-Acetyl-L-glutamate 5-semialdehyde + Nicotinamide adenine dinucleotide phosphate + Phosphate <-> N-Acetyl-L-glutamyl 5-phosphate + H+ + Nicotinamide adenine dinucleotide phosphate - reduced  (cytosol)
   Genes: WP_076174555.1

18. Acetylornithine transaminase, EC 2.6.1.11
   N2-Acetyl-L-ornithine + 2-Oxoglutarate <-> N-Acetyl-L-glutamate 5-semialdehyde + L-Glutamate  (cytosol)
   Genes: WP_076169651.1 or WP_076174551.1

19. N-acetylornithine deacetylase
   N-Acetyl-L-glutamate 5-semialdehyde + H2O -> Acetate + L-Glutamate 5-semialdehyde  (cytosol)
   Genes: WP_076170413.1

20. Glutamate 5-kinase, EC 2.7.2.11
   ATP + L-Glutamate -> ADP + L-Glutamate 5-phosphate  (cytosol)

21. Glutamate-5-semialdehyde dehydrogenase, EC 1.2.1.41
   L-Glutamate 5-phosphate + H+ + Nicotinamide adenine dinucleotide phosphate - reduced -> L-Glutamate 5-semialdehyde + Nicotinamide adenine dinucleotide phosphate + Phosphate  (cytosol)
   Genes: WP_076170918.1

22. 2-keto-4-methylthiobutyrate transamination, EC 2.6.1.5, 2.6.1.57
   L-Glutamate + 2-keto-4-methylthiobutyrate -> 2-Oxoglutarate + L-Methionine  (cytosol)
   Genes: WP_076174964.1

23. 4-aminobutyrate transaminase, EC 2.6.1.19
   4-Aminobutanoate + 2-Oxoglutarate -> L-Glutamate + Succinic semialdehyde  (cytosol)
   Genes: WP_076169651.1

24. Gamma-hydroxybutyrate dehydrogenase (NADH), EC 1.1.1.61
   H+ + Nicotinamide adenine dinucleotide - reduced + Succinic semialdehyde <-> Gamma-hydroxybutyrate + Nicotinamide adenine dinucleotide  (cytosol)
   Genes: WP_076166550.1

25. Succinate-semialdehyde dehydrogenase (NAD), EC 1.2.1.24
   H2O + Nicotinamide adenine dinucleotide + Succinic semialdehyde -> 2 H+ + Nicotinamide adenine dinucleotide - reduced + Succinate  (cytosol)
   Genes: WP_076168477.1 or WP_076173445.1

26. Succinate-semialdehyde dehydrogenase (NADP), EC 1.2.1.79
   H2O + Nicotinamide adenine dinucleotide phosphate + Succinic semialdehyde -> 2 H+ + Nicotinamide adenine dinucleotide phosphate - reduced + Succinate  (cytosol)
   Genes: WP_076168477.1

27. Pyrroline-5-carboxylate reductase, EC 1.5.1.2
   1-Pyrroline-5-carboxylate + 2 H+ + Nicotinamide adenine dinucleotide phosphate - reduced -> Nicotinamide adenine dinucleotide phosphate + L-Proline  (cytosol)
   Genes: WP_076169761.1 or WP_076170916.1

28. Pyrroline-5-carboxylate reductase(nadh), EC 1.5.99.8
   1-Pyrroline-5-carboxylate + 2 H+ + Nicotinamide adenine dinucleotide - reduced -> Nicotinamide adenine dinucleotide + L-Proline  (cytosol)
   Genes: WP_076169761.1

29. Adenosylmethionine decarboxylase, EC 4.1.1.50
   S-Adenosyl-L-methionine + H+ -> S-Adenosylmethioninamine + CO2  (cytosol)
   Genes: WP_076173585.1 or WP_076174352.1

30. Aminopeptidase (pro-gly)
   H2O + L-Prolinylglycine -> Glycine + L-Proline  (cytosol)
   Genes: WP_076165780.1 or WP_076170520.1 or WP_076176943.1 or WP_084204028.1

31. Carbamoyl-phosphate synthase (glutamine-hydrolysing), EC 6.3.5.5
   2 ATP + L-Glutamine + H2O + Bicarbonate -> 2 ADP + Carbamoyl phosphate + L-Glutamate + 2 H+ + Phosphate  (cytosol)
   Genes: WP_076169875.1 and WP_076169876.1

Subsystem: Arginine and proline metabolism